UDP-β-L-rhamnose biosynthesis

Organism: Zea mays Oh7B
Source: MaizeGDB_E2P2_Oh7B E2P2 pathway table (computationally predicted pathway/genome database)

Identifier: PWY-3261
Synonyms: UDP-L-rhamnose biosynthesis
Pathway class: UDP-sugar Biosynthesis
Evidence in the reference record: computational

Summary (from the reference record of this pathway):
General Information: L-Rhamnose is a component of the plant cell wall pectic polysaccharides rhamnogalacturonan I and rhamnogalacturonan II and is also present in diverse secondary metabolites incliding anthocyanins, flavonoids and triterpenoids. Rhamnosyl transferases have been shown to utilize UDP-β-L-rhamnose as the donor substrate [PMID 1939145, 15020741], although in mung bean (Vigna radiata), both dTDP-β-L-Rhamnose and UDP-β-L-rhamnose were reported to act as sugar donors for the rhamnosylation of flavonoids [PMID 13864832]. In general UDP-D-glucose is used in plants rather than dTDP-D-glucose as a precursor in the de novo synthesis of L-rhamnose. Pathway Characteristics: Although the biosynthesis of UDP-L-rhamnose from UDP-D-glucose in Arabidopsis is thought to occur in one step through trifunctional enzymes (see reaction UDP-α-D-glucose + NADPH + H+ = UDP-L-rhamnose + NADP+ + H2O) [PMID 11554483], a second route has been postulated which presumes two enzymatic steps: first the conversion of UDP-D-glucose into UDP-4-keto-6-deoxy-L-mannose via an unidentified UDP-D-glucose-4,6-dehydratase followed by a final conversion to UDP-L-rhamnose via NRS/ER, an enzyme which has been shown to be able to catalyse in vitro the conversion of UDP-4-keto-6-deoxy-L-mannose into UDP-L-rhamnose [PMID 15020741]. To date RHM1 (a paralog of MUM4 which has been postulated to have the trifunctional activity mention hereabove) has been shown to possess a dehydratase domain that can catalyze the conversion of UDP-D-glucose into the reaction intermediate UDP-4-dehydro-6-deoxy-D-glucose; the enzyme could not however be fully expressed in E. coli [PMID 16766693].

Steps:
1. UDP-α-D-glucose => H2O + UDP-4-dehydro-6-deoxy-α-D-glucose (EC 4.2.1.76; UDP-GLUCOSE-46-DEHYDRATASE-RXN)
   enzyme: UDP-glucose 4,6-dehydratase, encoded by Zm00038ab001830, Zm00038ab013130, Zm00038ab019560, Zm00038ab213610, Zm00038ab290910, Zm00038ab414380
2. UDP-4-dehydro-6-deoxy-α-D-glucose <=> UDP-4-dehydro-β-L-rhamnose (EC 5.1.3; RXN-18332)
   no enzyme is linked to this step in the database
3. UDP-4-dehydro-β-L-rhamnose + NADPH + H+ => UDP-β-L-rhamnose + NADP+ (EC 1.1.1; RXN-10740)
   no enzyme is linked to this step in the database

Genes (6): Zm00038ab001830, Zm00038ab013130, Zm00038ab019560, Zm00038ab213610, Zm00038ab290910, Zm00038ab414380
